A KEGG organism pathway
Organism: Streptomyces huangiella (Prokaryotes > Bacteria > Actinomycetota > Streptomyces)
Projected from a reference pathway through KEGG orthologs, so not all of it need apply to this organism.
Only part of this genome's gene assignments is listed here.

Reactions
* 3-Oxo-OPC8-CoA => OPC6-CoA. OPC6-CoA + Acetyl-CoA <=> CoA + 3-Oxo-OPC8-CoA (R07891, EC 2.3.1.16). Catalysed by acetyl-CoA acyltransferase: ABVG11_04060, ABVG11_26320.
* 3-Oxo-OPC6-CoA => OPC4-CoA. OPC4-CoA + Acetyl-CoA <=> CoA + 3-Oxo-OPC6-CoA (R07895, EC 2.3.1.16). Catalysed by acetyl-CoA acyltransferase: ABVG11_04060, ABVG11_26320.
* 3-Oxo-OPC4-CoA => (+)-7-Isojasmonic acid CoA. (+)-7-Isojasmonic acid CoA + Acetyl-CoA <=> CoA + 3-Oxo-OPC4-CoA (R07899, EC 2.3.1.16). Catalysed by acetyl-CoA acyltransferase: ABVG11_04060, ABVG11_26320.

The pathway described above: alpha-Linolenic acid metabolism - Streptomyces huangiella
KEGG pathway shug00592
Class: Metabolism > Lipid metabolism
